2-deoxy-D-ribose 1-phosphate degradation in Eubacterium barkeri

Class: Carbohydrate degradation. Proteins placed by automatic annotation (unreviewed entries).

Sub-pathway: D-glyceraldehyde 3-phosphate and acetaldehyde from 2-deoxy-alpha-D-ribose 1-phosphate
Step 2 of 2: deoxyribose-phosphate aldolase (EC 4.1.2.4). Genes: deoC (SAMN04488579_12043, A0A1H3I1A0), deoC (SAMN04488579_1316, A0A1H3JLS4), deoC (SAMN04488579_13130, A0A1H3JN97)
  2-deoxy-D-ribose 5-phosphate = D-glyceraldehyde 3-phosphate + acetaldehyde [RHEA:12821]
